L-proline degradation into L-glutamate in Wallemia mellicola CBS 633.66

Class: Amino-acid degradation. Proteins placed by automatic annotation (unreviewed entries).

Sub-pathway: L-glutamate from L-proline
Step 2 of 2: L-glutamate gamma-semialdehyde dehydrogenase (EC 1.2.1.88). Genes: WALSEDRAFT_18398 (I4YC73)
  L-glutamate 5-semialdehyde + NAD(+) + H2O = L-glutamate + NADH + 2 H(+) [RHEA:30235]
